Clusters of the STRING functional association network
Organism: Dictyostelium purpureum

Acyltransferase C-terminus, and Lysosphingolipid and LPA receptors: F0Z7B5_DICPU, F0ZAQ2_DICPU, F0ZB17_DICPU, F0ZMA5_DICPU, F1A1W5_DICPU
Cardiolipin metabolic process, and Synthesis of PI: F0Z6M0_DICPU, F0Z8J7_DICPU, F0Z9V6_DICPU, F0ZL04_DICPU, F0ZL18_DICPU, F0ZMA4_DICPU, F0ZUV1_DICPU
Mixed, incl. Engulfment of apoptotic cell, and Protein tyrosine phosphatase, catalytic domain: F0Z767_DICPU, racL, rapB, F0ZAU7_DICPU, racT, F0ZDG1_DICPU, F0ZI34_DICPU, F0ZKT2_DICPU, F0ZLG8_DICPU, racC, F0ZQF7_DICPU, F0ZR83_DICPU, F0ZS05_DICPU, roco8, F0ZTB9_DICPU, racU, F0ZTW7_DICPU, racP, F0ZU74_DICPU, F0ZW13_DICPU, F0ZWP2_DICPU, roco6, F1A3Y3_DICPU, F1A4E2_DICPU, F1A4H4_DICPU, F1A4N1_DICPU, F1A4W4_DICPU
Mixed, incl. Diacylglycerol O-acyltransferase activity, and Pseudouridine synthase, RsuA/RluB/E/F: F0Z999_DICPU, F0Z9N8_DICPU, F0ZDC8_DICPU, F0ZEP9_DICPU, F0ZFP4_DICPU, F0ZFW7_DICPU, F0ZMM8_DICPU, F0ZMM9_DICPU, F0ZRC1_DICPU, F0ZY78_DICPU, F1A1C5_DICPU, F1A1E3_DICPU
Mixed, incl. Engulfment of apoptotic cell, and Roc domain: F0Z767_DICPU, racL, rapB, F0ZAU7_DICPU, racT, F0ZI34_DICPU, racC, F0ZQF7_DICPU, F0ZS05_DICPU, roco8, racU, racP, F0ZU74_DICPU, roco6, F1A4E2_DICPU, F1A4N1_DICPU
Acyl chain remodeling of DAG and TAG, and Lipase, eukaryotic: F0Z9N8_DICPU, F0ZDC8_DICPU, F0ZFW7_DICPU, F0ZMM8_DICPU, F0ZMM9_DICPU, F0ZRC1_DICPU, F1A1E3_DICPU
Mixed, incl. Phosphate acyltransferases, and Pleckstrin: F0ZBJ4_DICPU, F0ZEU6_DICPU, F0ZXY9_DICPU, F0ZZM5_DICPU, F1A3A0_DICPU, F1A643_DICPU
Phosphatidylinositol transfer protein, and Dullard phosphatase domain, eukaryotic: F0Z7L6_DICPU, F0Z9T7_DICPU, F0ZCJ5_DICPU, F0ZDI1_DICPU, F0ZDK0_DICPU, F0ZHI4_DICPU, F1A2C2_DICPU
Mixed, incl. Engulfment of apoptotic cell, and Roc domain: F0Z767_DICPU, racL, rapB, F0ZAU7_DICPU, racT, F0ZI34_DICPU, F0ZS05_DICPU, roco8, racU, racP, roco6
Mixed, incl. Phospholipid catabolic process, and Macromolecule depalmitoylation: F0Z7L0_DICPU, F0Z7T4_DICPU, F0Z8M2_DICPU, F0ZA34_DICPU, F0ZAH1_DICPU, F0ZB49_DICPU, F0ZBZ2_DICPU, F0ZC65_DICPU, F0ZCK1_DICPU, F0ZCX7_DICPU, F0ZDH9_DICPU, F0ZDU7_DICPU, F0ZFM6_DICPU, F0ZG18_DICPU, F0ZGG0_DICPU, F0ZH61_DICPU, F0ZH77_DICPU, F0ZHR4_DICPU, F0ZKN6_DICPU, F0ZLA2_DICPU, F0ZLX1_DICPU, F0ZM09_DICPU, F0ZP23_DICPU, F0ZP84_DICPU, F0ZPL3_DICPU, F0ZPZ8_DICPU, F0ZRN9_DICPU, F0ZSW9_DICPU, F0ZSY8_DICPU, F0ZT92_DICPU, F0ZU91_DICPU, F0ZUH2_DICPU, F0ZVF8_DICPU, F0ZW82_DICPU, F0ZWD0_DICPU, F0ZWG6_DICPU, F0ZWX9_DICPU, DOKA, RDEA, F0ZZP3_DICPU, F1A0J6_DICPU, F1A0Q6_DICPU, DHKC, F1A179_DICPU, F1A280_DICPU, F1A282_DICPU, F1A2C0_DICPU, F1A2J5_DICPU, F1A386_DICPU, F1A3G2_DICPU, F1A3S4_DICPU, F1A469_DICPU, F1A476_DICPU, F1A560_DICPU, F1A5U3_DICPU, F1A5W2_DICPU, F1A636_DICPU, F1A6A2_DICPU
Mixed, incl. Macromolecule depalmitoylation, and Phospholipid catabolic process: F0Z7T4_DICPU, F0ZA34_DICPU, F0ZB49_DICPU, F0ZC65_DICPU, F0ZCK1_DICPU, F0ZCX7_DICPU, F0ZDU7_DICPU, F0ZFM6_DICPU, F0ZG18_DICPU, F0ZGG0_DICPU, F0ZH61_DICPU, F0ZH77_DICPU, F0ZKN6_DICPU, F0ZLA2_DICPU, F0ZLX1_DICPU, F0ZM09_DICPU, F0ZP23_DICPU, F0ZPL3_DICPU, F0ZPZ8_DICPU, F0ZRN9_DICPU, F0ZSW9_DICPU, F0ZSY8_DICPU, F0ZT92_DICPU, F0ZU91_DICPU, F0ZUH2_DICPU, F0ZVF8_DICPU, F0ZW82_DICPU, F0ZWD0_DICPU, F0ZWG6_DICPU, F0ZWX9_DICPU, DOKA, RDEA, F1A0J6_DICPU, F1A0Q6_DICPU, DHKC, F1A179_DICPU, F1A280_DICPU, F1A2C0_DICPU, F1A2J5_DICPU, F1A386_DICPU, F1A3G2_DICPU, F1A3S4_DICPU, F1A469_DICPU, F1A476_DICPU, F1A560_DICPU, F1A5U3_DICPU, F1A5W2_DICPU, F1A636_DICPU, F1A6A2_DICPU
Mixed, incl. Macromolecule depalmitoylation, and Phospholipid catabolic process: F0Z7T4_DICPU, F0ZA34_DICPU, F0ZB49_DICPU, F0ZC65_DICPU, F0ZCK1_DICPU, F0ZDU7_DICPU, F0ZFM6_DICPU, F0ZG18_DICPU, F0ZGG0_DICPU, F0ZH61_DICPU, F0ZH77_DICPU, F0ZKN6_DICPU, F0ZLA2_DICPU, F0ZLX1_DICPU, F0ZM09_DICPU, F0ZP23_DICPU, F0ZPZ8_DICPU, F0ZSW9_DICPU, F0ZSY8_DICPU, F0ZT92_DICPU, F0ZU91_DICPU, F0ZUH2_DICPU, F0ZVF8_DICPU, F0ZW82_DICPU, F0ZWD0_DICPU, F0ZWX9_DICPU, F1A0J6_DICPU, F1A0Q6_DICPU, F1A179_DICPU, F1A280_DICPU, F1A2C0_DICPU, F1A2J5_DICPU, F1A386_DICPU, F1A3G2_DICPU, F1A3S4_DICPU, F1A469_DICPU, F1A476_DICPU, F1A560_DICPU, F1A5U3_DICPU, F1A636_DICPU, F1A6A2_DICPU
Mixed, incl. Macromolecule depalmitoylation, and Cyclin PHO80-like: F0Z7T4_DICPU, F0ZA34_DICPU, F0ZB49_DICPU, F0ZC65_DICPU, F0ZCK1_DICPU, F0ZDU7_DICPU, F0ZFM6_DICPU, F0ZG18_DICPU, F0ZGG0_DICPU, F0ZH77_DICPU, F0ZKN6_DICPU, F0ZLA2_DICPU, F0ZLX1_DICPU, F0ZM09_DICPU, F0ZP23_DICPU, F0ZPZ8_DICPU, F0ZU91_DICPU, F0ZUH2_DICPU, F0ZVF8_DICPU, F0ZW82_DICPU, F0ZWD0_DICPU, F0ZWX9_DICPU, F1A0J6_DICPU, F1A0Q6_DICPU, F1A179_DICPU, F1A280_DICPU, F1A386_DICPU, F1A3G2_DICPU, F1A3S4_DICPU, F1A469_DICPU, F1A476_DICPU, F1A560_DICPU, F1A5U3_DICPU, F1A636_DICPU, F1A6A2_DICPU
Mixed, incl. Macromolecule depalmitoylation, and Cyclin PHO80-like: F0Z7T4_DICPU, F0ZA34_DICPU, F0ZB49_DICPU, F0ZC65_DICPU, F0ZDU7_DICPU, F0ZFM6_DICPU, F0ZGG0_DICPU, F0ZKN6_DICPU, F0ZLX1_DICPU, F0ZP23_DICPU, F0ZPZ8_DICPU, F0ZU91_DICPU, F0ZUH2_DICPU, F0ZVF8_DICPU, F0ZW82_DICPU, F0ZWD0_DICPU, F0ZWX9_DICPU, F1A0Q6_DICPU, F1A179_DICPU, F1A280_DICPU, F1A3G2_DICPU, F1A476_DICPU, F1A560_DICPU, F1A5U3_DICPU, F1A636_DICPU, F1A6A2_DICPU
Mixed, incl. Cyclin PHO80-like, and EXS family: F0ZFM6_DICPU, F0ZGG0_DICPU, F0ZLX1_DICPU, F0ZU91_DICPU, F0ZUH2_DICPU, F0ZW82_DICPU, F0ZWD0_DICPU, F0ZWX9_DICPU, F1A0Q6_DICPU, F1A179_DICPU, F1A280_DICPU, F1A476_DICPU, F1A560_DICPU, F1A5U3_DICPU, F1A636_DICPU, F1A6A2_DICPU
Mixed, incl. Cyclin PHO80-like, and Anion homeostasis: F0ZFM6_DICPU, F0ZGG0_DICPU, F0ZUH2_DICPU, F0ZW82_DICPU, F0ZWD0_DICPU, F0ZWX9_DICPU, F1A0Q6_DICPU, F1A476_DICPU, F1A560_DICPU, F1A5U3_DICPU, F1A636_DICPU
Glycerophospholipid catabolic process, and Cyclin PHO80-like: F0ZW82_DICPU, F0ZWX9_DICPU, F1A476_DICPU, F1A5U3_DICPU, F1A636_DICPU
Mixed, incl. Roc domain, and SCF-beta-TrCP mediated degradation of Emi1: F0Z767_DICPU, F0ZAU7_DICPU, F0ZI34_DICPU, F0ZS05_DICPU, roco8, roco6
Macromolecule depalmitoylation, and Glycerophosphodiester phosphodiesterase domain: F0Z7T4_DICPU, F0ZA34_DICPU, F0ZB49_DICPU, F0ZC65_DICPU, F0ZDU7_DICPU, F0ZKN6_DICPU, F0ZP23_DICPU, F0ZPZ8_DICPU, F0ZVF8_DICPU, F1A3G2_DICPU
Phospholipase/carboxylesterase/thioesterase, and Glycerophosphodiester phosphodiesterase domain: F0Z7T4_DICPU, F0ZA34_DICPU, F0ZDU7_DICPU, F0ZP23_DICPU, F1A3G2_DICPU
Alditol catabolic process, and Aquaporin-like: F0ZCK1_DICPU, F0ZH77_DICPU, F0ZM09_DICPU, F1A386_DICPU, F1A3S4_DICPU, F1A469_DICPU
Ammonium/urea transporter, and Histidine phosphotransfer kinase activity: F0ZCX7_DICPU, F0ZPL3_DICPU, F0ZRN9_DICPU, F0ZWG6_DICPU, DOKA, RDEA, DHKC, F1A5W2_DICPU
Phospholipase B: F0Z7L0_DICPU, F0Z8M2_DICPU, F0ZAH1_DICPU, F0ZDH9_DICPU, F0ZP84_DICPU
Phenylacetic acid degradation-related domain, and Metabolism of vitamin K: F0Z7U9_DICPU, F0ZBY4_DICPU, F0ZEF0_DICPU, F0ZJ16_DICPU, F0ZJ46_DICPU, F0ZK06_DICPU, F0ZLB4_DICPU, F0ZLR4_DICPU, F0ZLS5_DICPU, F0ZM01_DICPU, F0ZTN7_DICPU, F0ZUD7_DICPU, F1A191_DICPU
Phenylacetic acid degradation-related domain, and Metabolism of vitamin K: F0ZEF0_DICPU, F0ZJ46_DICPU, F0ZLR4_DICPU, F0ZLS5_DICPU, F0ZM01_DICPU, F0ZTN7_DICPU, F0ZUD7_DICPU, F1A191_DICPU
Protein repair, and Organic solute transporter Ostalpha: F0Z7Y8_DICPU, F0Z8M4_DICPU, F0Z8U0_DICPU, F0Z9H6_DICPU, F0Z9M7_DICPU, F0Z9P3_DICPU, F0Z9P4_DICPU, F0Z9R3_DICPU, DHKE, F0ZB06_DICPU, F0ZCB5_DICPU, F0ZCQ7_DICPU, F0ZD95_DICPU, F0ZDI4_DICPU, F0ZDN8_DICPU, F0ZEQ6_DICPU, F0ZET8_DICPU, F0ZG92_DICPU, F0ZIN2_DICPU, F0ZIQ0_DICPU, F0ZJC5_DICPU, F0ZL36_DICPU, F0ZLK7_DICPU, F0ZLW1_DICPU, F0ZM05_DICPU, F0ZM53_DICPU, F0ZM96_DICPU, F0ZMQ3_DICPU, F0ZN16_DICPU, F0ZN68_DICPU, F0ZNY4_DICPU, F0ZPU5_DICPU, F0ZQF4_DICPU, F0ZQY6_DICPU, F0ZQY7_DICPU, F0ZR94_DICPU, F0ZSV4_DICPU, F0ZSX9_DICPU, F0ZT02_DICPU, F0ZTV5_DICPU, F0ZVD0_DICPU, F0ZW07_DICPU, F0ZWR3_DICPU, F0ZY06_DICPU, F0ZY07_DICPU, DHKI, F0ZYA9_DICPU, F0ZYM5_DICPU, F0ZYU7_DICPU, F0ZZ61_DICPU, F0ZZH0_DICPU, F0ZZH1_DICPU, F0ZZJ3_DICPU, F1A0B3_DICPU, F1A0P0_DICPU, F1A1N0_DICPU, F1A276_DICPU, F1A543_DICPU
Protein repair, and Organic solute transporter Ostalpha: F0Z7Y8_DICPU, F0Z8M4_DICPU, F0Z8U0_DICPU, F0Z9H6_DICPU, F0Z9M7_DICPU, F0Z9P3_DICPU, F0Z9P4_DICPU, F0Z9R3_DICPU, F0ZB06_DICPU, F0ZCB5_DICPU, F0ZCQ7_DICPU, F0ZD95_DICPU, F0ZDI4_DICPU, F0ZDN8_DICPU, F0ZEQ6_DICPU, F0ZG92_DICPU, F0ZIN2_DICPU, F0ZIQ0_DICPU, F0ZJC5_DICPU, F0ZL36_DICPU, F0ZLW1_DICPU, F0ZM05_DICPU, F0ZM96_DICPU, F0ZMQ3_DICPU, F0ZN16_DICPU, F0ZN68_DICPU, F0ZNY4_DICPU, F0ZPU5_DICPU, F0ZQF4_DICPU, F0ZQY6_DICPU, F0ZQY7_DICPU, F0ZR94_DICPU, F0ZSV4_DICPU, F0ZSX9_DICPU, F0ZT02_DICPU, F0ZTV5_DICPU, F0ZVD0_DICPU, F0ZW07_DICPU, F0ZWR3_DICPU, F0ZY06_DICPU, F0ZY07_DICPU, F0ZYA9_DICPU, F0ZYM5_DICPU, F0ZYU7_DICPU, F0ZZ61_DICPU, F0ZZH0_DICPU, F0ZZJ3_DICPU, F1A0B3_DICPU, F1A0P0_DICPU, F1A1N0_DICPU, F1A276_DICPU, F1A543_DICPU
Protein repair, and Hydrogen peroxide catabolic process: F0Z7Y8_DICPU, F0Z8M4_DICPU, F0Z8U0_DICPU, F0Z9M7_DICPU, F0Z9P4_DICPU, F0Z9R3_DICPU, F0ZB06_DICPU, F0ZDI4_DICPU, F0ZDN8_DICPU, F0ZEQ6_DICPU, F0ZG92_DICPU, F0ZIQ0_DICPU, F0ZJC5_DICPU, F0ZL36_DICPU, F0ZLW1_DICPU, F0ZM05_DICPU, F0ZM96_DICPU, F0ZN16_DICPU, F0ZN68_DICPU, F0ZNY4_DICPU, F0ZPU5_DICPU, F0ZQY6_DICPU, F0ZQY7_DICPU, F0ZR94_DICPU, F0ZSV4_DICPU, F0ZSX9_DICPU, F0ZT02_DICPU, F0ZTV5_DICPU, F0ZVD0_DICPU, F0ZW07_DICPU, F0ZWR3_DICPU, F0ZY06_DICPU, F0ZY07_DICPU, F0ZYA9_DICPU, F0ZYM5_DICPU, F0ZYU7_DICPU, F0ZZJ3_DICPU, F1A0B3_DICPU, F1A1N0_DICPU, F1A543_DICPU
Detoxification of Reactive Oxygen Species, and Oxidoreductase activity, acting on a sulfur group of donors, disulfide as acceptor: F0Z7Y8_DICPU, F0Z8M4_DICPU, F0Z8U0_DICPU, F0Z9M7_DICPU, F0Z9P4_DICPU, F0ZB06_DICPU, F0ZDN8_DICPU, F0ZEQ6_DICPU, F0ZG92_DICPU, F0ZIQ0_DICPU, F0ZJC5_DICPU, F0ZL36_DICPU, F0ZM05_DICPU, F0ZM96_DICPU, F0ZN16_DICPU, F0ZN68_DICPU, F0ZNY4_DICPU, F0ZQY6_DICPU, F0ZQY7_DICPU, F0ZR94_DICPU, F0ZSV4_DICPU, F0ZSX9_DICPU, F0ZT02_DICPU, F0ZTV5_DICPU, F0ZVD0_DICPU, F0ZW07_DICPU, F0ZWR3_DICPU, F0ZY06_DICPU, F0ZY07_DICPU, F0ZYA9_DICPU, F0ZYM5_DICPU, F0ZYU7_DICPU, F0ZZJ3_DICPU, F1A0B3_DICPU, F1A543_DICPU
Detoxification of Reactive Oxygen Species, and Oxidoreductase activity, acting on a sulfur group of donors, disulfide as acceptor: F0Z8M4_DICPU, F0Z8U0_DICPU, F0Z9M7_DICPU, F0Z9P4_DICPU, F0ZB06_DICPU, F0ZDN8_DICPU, F0ZEQ6_DICPU, F0ZG92_DICPU, F0ZIQ0_DICPU, F0ZJC5_DICPU, F0ZM96_DICPU, F0ZN16_DICPU, F0ZN68_DICPU, F0ZNY4_DICPU, F0ZQY6_DICPU, F0ZQY7_DICPU, F0ZR94_DICPU, F0ZSV4_DICPU, F0ZSX9_DICPU, F0ZT02_DICPU, F0ZTV5_DICPU, F0ZVD0_DICPU, F0ZW07_DICPU, F0ZY06_DICPU, F0ZY07_DICPU, F0ZYA9_DICPU, F0ZYM5_DICPU, F0ZYU7_DICPU, F0ZZJ3_DICPU, F1A0B3_DICPU
Mixed, incl. Oxidoreductase activity, acting on a sulfur group of donors, disulfide as acceptor, and Hydrogen peroxide catabolic process: F0Z8U0_DICPU, F0Z9P4_DICPU, F0ZB06_DICPU, F0ZDN8_DICPU, F0ZEQ6_DICPU, F0ZG92_DICPU, F0ZIQ0_DICPU, F0ZJC5_DICPU, F0ZM96_DICPU, F0ZN16_DICPU, F0ZN68_DICPU, F0ZNY4_DICPU, F0ZQY6_DICPU, F0ZQY7_DICPU, F0ZR94_DICPU, F0ZSX9_DICPU, F0ZT02_DICPU, F0ZTV5_DICPU, F0ZVD0_DICPU, F0ZW07_DICPU, F0ZY06_DICPU, F0ZY07_DICPU, F0ZYA9_DICPU, F0ZZJ3_DICPU, F1A0B3_DICPU
Mixed, incl. Oxidoreductase activity, acting on a sulfur group of donors, disulfide as acceptor, and Hydrogen peroxide catabolic process: F0Z8U0_DICPU, F0ZB06_DICPU, F0ZDN8_DICPU, F0ZEQ6_DICPU, F0ZG92_DICPU, F0ZIQ0_DICPU, F0ZJC5_DICPU, F0ZM96_DICPU, F0ZN16_DICPU, F0ZN68_DICPU, F0ZNY4_DICPU, F0ZQY6_DICPU, F0ZQY7_DICPU, F0ZSX9_DICPU, F0ZVD0_DICPU, F0ZY06_DICPU, F0ZY07_DICPU, F0ZYA9_DICPU, F0ZZJ3_DICPU, F1A0B3_DICPU
Mixed, incl. Hydrogen peroxide catabolic process, and Peroxiredoxin, C-terminal: F0ZG92_DICPU, F0ZIQ0_DICPU, F0ZN16_DICPU, F0ZN68_DICPU, F0ZNY4_DICPU, F0ZQY6_DICPU, F0ZQY7_DICPU, F0ZSX9_DICPU, F0ZY06_DICPU, F0ZYA9_DICPU, F0ZZJ3_DICPU, F1A0B3_DICPU
Catalase activity, and NFE2L2 regulating anti-oxidant/detoxification enzymes: F0ZIQ0_DICPU, F0ZN16_DICPU, F0ZNY4_DICPU, F0ZSX9_DICPU, F0ZZJ3_DICPU, F1A0B3_DICPU
Oxidoreductase activity, acting on a sulfur group of donors, disulfide as acceptor, and Thioredoxin: F0ZB06_DICPU, F0ZDN8_DICPU, F0ZEQ6_DICPU, F0ZJC5_DICPU, F0ZM96_DICPU, F0ZY07_DICPU
Organic solute transporter Ostalpha, and Protein repair: F0ZCB5_DICPU, F0ZD95_DICPU, F0ZQF4_DICPU, F0ZZ61_DICPU, F0ZZH0_DICPU, F1A276_DICPU
Mixed, incl. Protein tyrosine phosphatase, catalytic domain, and MAPK cascade: F0ZDG1_DICPU, F0ZKT2_DICPU, F0ZLG8_DICPU, F0ZR83_DICPU, F0ZTW7_DICPU, F0ZW13_DICPU, F0ZWP2_DICPU, F1A3Y3_DICPU, F1A4H4_DICPU, F1A4W4_DICPU
Mixed, incl. MAP kinase activity, and Negative feedback regulation of MAPK pathway: F0ZDG1_DICPU, F0ZKT2_DICPU, F0ZR83_DICPU, F0ZTW7_DICPU, F1A4H4_DICPU
Mixed, incl. PAS-associated, C-terminal, and Cellular hyperosmotic response: F0ZDW9_DICPU, F0ZKA6_DICPU, DHKD, F0ZPF1_DICPU, F0ZYS3_DICPU, DHKK
Mixed, incl. Superoxide dismutase activity, and DJ-1/PfpI: F0Z619_DICPU, F0Z7D6_DICPU, F0Z7G6_DICPU, F0ZE53_DICPU, F0ZE93_DICPU, F0ZG02_DICPU, F0ZG46_DICPU, F0ZJH5_DICPU, F0ZK91_DICPU, F0ZKF4_DICPU, F0ZKR4_DICPU, F0ZKX2_DICPU, F0ZP43_DICPU, F0ZWV0_DICPU, F0ZX49_DICPU, F1A3R8_DICPU, F1A3R9_DICPU, F1A4A8_DICPU, F1A563_DICPU, F1A584_DICPU, F1A5U0_DICPU
